Organism: Collimonas fungivorans Ter331, genome GCF_000221045.1 (Betaproteobacteria); 9 of 11 orthologous groups of one pathway present.

- Gdh, Glucose 1-dehydrogenase (COG1063; EC 1.1.1.47): CFU_RS15920 (WP_014007063.1, 400 aa)
  (1) D-glucose + NADP(+) = D-glucono-1,5-lactone + NADPH + H(+). (2) D-glucose + NAD(+) = D-glucono-1,5-lactone + NADH + H(+)
- Gld, Glucose 1-dehydrogenase (COG2303; EC 1.1.5.9): CFU_RS05950 (WP_041741381.1, 557 aa), CFU_RS17640 (WP_014007368.1, 531 aa), CFU_RS22920 (WP_041742803.1, 546 aa), CFU_RS23005 (WP_041742814.1, 533 aa)
  a quinone + D-glucose = D-glucono-1,5-lactone + a quinol
- Gnl, Gluconolactonase (COG3386; EC 3.1.1.17): CFU_RS01290 (WP_238531383.1, 332 aa), CFU_RS01330 (WP_238531384.1, 299 aa), CFU_RS06760 (WP_014005298.1, 302 aa), CFU_RS08120 (WP_190275233.1, 701 aa), CFU_RS20825 (WP_041742578.1, 295 aa)
  D-glucono-1,5-lactone + H2O = D-gluconate + H(+)
- GntF, Gluconate kinase (COG1070; EC 2.7.1.12): CFU_RS05690 (WP_014005082.1, 496 aa), CFU_RS09110 (WP_041741615.1, 514 aa), CFU_RS15220 (WP_014006928.1, 494 aa), CFU_RS22970 (WP_014008392.1, 522 aa)
  D-gluconate + ATP = 6-phospho-D-gluconate + ADP + H(+)
- Gad, Gluconate dehydratase (COG4948; EC 4.2.1.39): CFU_RS03865 (WP_041741223.1, 451 aa), CFU_RS10815 (WP_041741738.1, 425 aa), CFU_RS20760 (WP_014007965.1, 382 aa)
  D-gluconate = 2-dehydro-3-deoxy-D-gluconate + H2O
- CutA, Glyceraldehyde dehydrogenase large chain (COG1529; EC 1.2.99.8): CFU_RS00950 (WP_014004183.1, 732 aa), CFU_RS10885 (WP_014006097.1, 736 aa), CFU_RS11815 (WP_014006271.1, 778 aa), CFU_RS14450 (WP_041742100.1, 942 aa)
  D-glyceraldehyde + A + H2O = (R)-glycerate + AH2 + H(+)
- CutB, Glyceraldehyde dehydrogenase medium chain (COG1319; EC 1.2.99.8): CFU_RS10880 (WP_014006096.1, 331 aa)
  D-glyceraldehyde + A + H2O = (R)-glycerate + AH2 + H(+)
- CutC, Glyceraldehyde dehydrogenase small chain (COG2080; EC 1.2.99.8): CFU_RS00945 (WP_014004182.1, 152 aa), CFU_RS10875 (WP_041741744.1, 229 aa), CFU_RS11810 (WP_014006270.1, 154 aa), CFU_RS14445 (WP_014006779.1, 183 aa)
  D-glyceraldehyde + A + H2O = (R)-glycerate + AH2 + H(+)
- GckA, Glycerate 2-kinase (COG2379; EC 2.7.1.165): CFU_RS18015 (WP_014007441.1, 432 aa)
  (R)-glycerate + ATP = (2R)-2-phosphoglycerate + ADP + H(+)
Not found in this genome: GntK (COG3265), GarK (COG1929)

Pathway or system: Non-phosphorylated Entner-Doudoroff pathway.
